Heme O biosynthesis in Arsukibacterium tuosuense

Class: Porphyrin-containing compound metabolism. Proteins placed by automatic annotation (unreviewed entries).

Sub-pathway: heme O from protoheme
Step 1 of 1: heme o synthase (EC 2.5.1.141). Genes: cyoE (SAMN06297280_3602, A0A285JH85)
  heme b + (2E,6E)-farnesyl diphosphate + H2O = Fe(II)-heme o + diphosphate [RHEA:28070]
